protein > synthesis > ribosome biogenesis > pre-rRNA processing and modifications > DExD-box helicases;DNA > synthesis/chromatin structure;RNA > processing > RNA helicase;RNA
Chlamydomonas reinhardtii, MapMan bin assignment (MapMan 3, JGI v5.5)

Parent bin: protein > synthesis > ribosome biogenesis > pre-rRNA processing and modifications > DExD-box helicases;DNA > synthesis/chromatin structure;RNA > processing
Child terms with annotated genes: protein > synthesis > ribosome biogenesis > pre-rRNA processing and modifications > DExD-box helicases;DNA > synthesis/chromatin structure;RNA > processing > RNA helicase;RNA > processing;hormone metabolism (1)

protein > synthesis > ribosome biogenesis > pre-rRNA processing and modifications > DExD-box helicases;DNA > synthesis/chromatin structure;RNA > processing > RNA helicase;RNA > processing;hormone metabolism (1):
- CHLRE_03g200095v5 (uncharacterized protein)
